Regulation of leaf development

Organism: Cajanus cajan
Source: Plant Reactome R-CCA-9627657; GO: leaf development (GO:0048366)

Inferred computationally, by protein orthology, from the curated rice pathway; names of forms and residue numbers follow that pathway's proteins.

Part of: Vegetative structure development
Contains the pathways:
- Trans-zeatin biosynthesis

Members (sub-pathways included) (2): C.cajan_13223, C.cajan_14478